Pathway: Citrate cycle (TCA cycle) - Sulfurovum mangrovi
KEGG pathway smab00020
Organism: Sulfurovum mangrovi (Prokaryotes > Bacteria > Campylobacterota > Sulfurovum)
Derived from the reference map by orthology, which does not show that the pathway is active here.
Class: Metabolism > Carbohydrate metabolism

The citrate cycle (TCA cycle, Krebs cycle) is an important aerobic pathway for the final steps of the oxidation of carbohydrates and fatty acids. The cycle starts with acetyl-CoA, the activated form of acetate, derived from glycolysis and pyruvate oxidation for carbohydrates and from beta oxidation of fatty acids. The two-carbon acetyl group in acetyl-CoA is transferred to the four-carbon compound of oxaloacetate to form the six-carbon compound of citrate. In a series of reactions two carbons in citrate are oxidized to CO2 and the reaction pathway supplies NADH for use in the oxidative phosphorylation and other metabolic processes. The pathway also supplies important precursor metabolites including 2-oxoglutarate. At the end of the cycle the remaining four-carbon part is transformed back to oxaloacetate. According to the genome sequence data, many organisms seem to lack genes for the full cycle, but contain genes for specific segments.

Citrate cycle (TCA cycle, Krebs cycle) (module M00009, complete in this genome)
1. Acetyl-CoA + Oxaloacetate <=> Citrate. Citrate + CoA <=> Acetyl-CoA + H2O + Oxaloacetate (R00351, EC 2.3.3.1). Catalysed by citrate synthase: LN246_12960.
2. Citrate <=> Isocitrate. Citrate <=> cis-Aconitate + H2O (R01325, EC 4.2.1.3). Catalysed by aconitate hydratase 2 / 2-methylisocitrate dehydratase: LN246_08070. Then: Isocitrate <=> cis-Aconitate + H2O (R01900, EC 4.2.1.3). Catalysed by aconitate hydratase 2 / 2-methylisocitrate dehydratase: LN246_08070. Alternatively: Citrate <=> Isocitrate (R01324, EC 4.2.1.3). Catalysed by aconitate hydratase 2 / 2-methylisocitrate dehydratase: LN246_08070.
3. Isocitrate => 2-Oxoglutarate. Isocitrate + NADP+ <=> Oxalosuccinate + NADPH + H+ (R01899, EC 1.1.1.42). Catalysed by isocitrate dehydrogenase: LN246_02855, LN246_13495. Then: Oxalosuccinate <=> 2-Oxoglutarate + CO2 (R00268, EC 1.1.1.42). Catalysed by isocitrate dehydrogenase: LN246_02855, LN246_13495. Alternatively: Isocitrate + NADP+ <=> 2-Oxoglutarate + CO2 + NADPH + H+ (R00267, EC 1.1.1.42). Catalysed by isocitrate dehydrogenase: LN246_02855, LN246_13495.
4. 2-Oxoglutarate + Enzyme N6-(lipoyl)lysine => [Dihydrolipoyllysine-residue succinyltransferase] S-succinyldihydrolipoyllysine. Reaction R00621 then R03316 or R01700. No gene is listed for this step.
5. [Dihydrolipoyllysine-residue succinyltransferase] S-succinyldihydrolipoyllysine <=> Succinyl-CoA + Enzyme N6-(dihydrolipoyl)lysine. Reaction R02570. No gene is listed for this step.
6. Enzyme N6-(dihydrolipoyl)lysine <=> Enzyme N6-(lipoyl)lysine. Reaction R07618. No gene is listed for this step.
Alternative to steps 4-5: 2-Oxoglutarate <=> Succinyl-CoA. 2 Reduced ferredoxin + Succinyl-CoA + CO2 + 2 H+ <=> 2 Oxidized ferredoxin + 2-Oxoglutarate + CoA (R01197, EC 1.2.7.11, 1.2.7.3). Catalysed by 2-oxoglutarate/2-oxoacid ferredoxin oxidoreductase subunit alpha: LN246_02905, LN246_09110, LN246_13545; 2-oxoglutarate/2-oxoacid ferredoxin oxidoreductase subunit beta: LN246_02910, LN246_09115; 2-oxoglutarate ferredoxin oxidoreductase subunit delta: LN246_02900, LN246_13540; 2-oxoglutarate ferredoxin oxidoreductase subunit gamma: LN246_02915, LN246_13555.
7. Succinyl-CoA <=> Succinate. ATP + Succinate + CoA <=> ADP + Orthophosphate + Succinyl-CoA (R00405, EC 6.2.1.5). Catalysed by succinyl-CoA synthetase alpha subunit: sucD (LN246_02890), sucD (LN246_13530); succinyl-CoA synthetase beta subunit: sucC (LN246_02885), sucC (LN246_13525).
8. Succinate <=> Fumarate. Quinone + Succinate <=> Hydroquinone + Fumarate (R02164, EC 1.3.5.1). Catalysed by succinate dehydrogenase flavoprotein subunit: LN246_06150; succinate dehydrogenase iron-sulfur subunit: sdhB (LN246_06145); succinate dehydrogenase cytochrome b subunit: LN246_06140.
9. Fumarate <=> (S)-Malate. (S)-Malate <=> Fumarate + H2O (R01082, EC 4.2.1.2). Catalysed by fumarate hydratase subunit alpha: LN246_02870, LN246_13510; fumarate hydratase subunit beta: LN246_02875; fumarate hydratase, class II: fumC (LN246_02880), fumC (LN246_13520).
10. (S)-Malate => Oxaloacetate. (S)-Malate + NAD+ <=> Oxaloacetate + NADH + H+ (R00342, EC 1.1.1.37). Catalysed by malate dehydrogenase: LN246_02860, LN246_02865, LN246_13505. Alternatively: (S)-Malate + Quinone <=> Oxaloacetate + Hydroquinone (R00361, EC 1.1.5.4). Catalysed by malate dehydrogenase (quinone): LN246_04515.

Further reactions
Pyruvate <=> Acetyl-CoA. 2 Reduced ferredoxin + Acetyl-CoA + CO2 + 2 H+ <=> 2 Oxidized ferredoxin + Pyruvate + CoA (R01196, EC 1.2.7.1, 1.2.7.11). Catalysed by pyruvate ferredoxin oxidoreductase alpha subunit: LN246_01180, LN246_13705; pyruvate ferredoxin oxidoreductase beta subunit: LN246_01185; pyruvate ferredoxin oxidoreductase delta subunit: LN246_01175, LN246_13700; pyruvate ferredoxin oxidoreductase gamma subunit: LN246_01170, LN246_13695; 2-oxoglutarate/2-oxoacid ferredoxin oxidoreductase subunit alpha: LN246_02905, LN246_09110, LN246_13545; 2-oxoglutarate/2-oxoacid ferredoxin oxidoreductase subunit beta: LN246_02910, LN246_09115; pyruvate-ferredoxin/flavodoxin oxidoreductase: nifJ (LN246_04555).
Acetyl-CoA + Oxaloacetate <=> Citrate. ATP + Citrate + CoA <=> ADP + Orthophosphate + Acetyl-CoA + Oxaloacetate (R00352, EC 2.3.3.8). Catalysed by ATP-citrate lyase alpha-subunit: LN246_02625, LN246_13195; ATP-citrate lyase beta-subunit: LN246_02620, LN246_13190.
Oxaloacetate => Phosphoenolpyruvate. ATP + Oxaloacetate <=> ADP + Phosphoenolpyruvate + CO2 (R00341, EC 4.1.1.49). Catalysed by phosphoenolpyruvate carboxykinase (ATP): pckA (LN246_07475).
Pyruvate => Oxaloacetate. ATP + Pyruvate + HCO3- <=> ADP + Orthophosphate + Oxaloacetate (R00344, EC 6.4.1.1). Catalysed by pyruvate carboxylase subunit A: LN246_01495, LN246_14040; pyruvate carboxylase subunit B: LN246_07485.

Compounds on the reference map, across all species
Pyruvate; Acetyl-CoA; 2-Oxoglutarate; Oxaloacetate; Succinate; Thiamin diphosphate; Phosphoenolpyruvate; Succinyl-CoA; Fumarate; (S)-Malate; Citrate; Isocitrate; cis-Aconitate; 2-(alpha-Hydroxyethyl)thiamine diphosphate; Oxalosuccinate; 3-Carboxy-1-hydroxypropyl-ThPP; Enzyme N6-(lipoyl)lysine; Enzyme N6-(dihydrolipoyl)lysine; [Dihydrolipoyllysine-residue succinyltransferase] S-succinyldihydrolipoyllysine; [Dihydrolipoyllysine-residue acetyltransferase] S-acetyldihydrolipoyllysine

Modules complete in this genome
Citrate cycle, first carbon oxidation, oxaloacetate => 2-oxoglutarate (M00010)
Citrate cycle, second carbon oxidation, 2-oxoglutarate => oxaloacetate (M00011)
Gluconeogenesis, oxaloacetate => fructose-6P (M00003)
Citrate cycle (TCA cycle, Krebs cycle) (M00009)
Pyruvate oxidation, pyruvate => acetyl-CoA (M00307)

Related pathways
Glycolysis / Gluconeogenesis; Ascorbate and aldarate metabolism; Fatty acid biosynthesis; Fatty acid degradation; Oxidative phosphorylation; Arginine biosynthesis; Alanine, aspartate and glutamate metabolism; Valine, leucine and isoleucine degradation; Tyrosine metabolism; D-Amino acid metabolism; Glyoxylate and dicarboxylate metabolism
